Organism: Helianthus annuus
Source: MapMan bin assignment (PLAZA 5.0)

Genes assigned to this bin (6):
HanXRQChr11g0342641, HanXRQChr13g0405221, HanXRQChr11g0342651, HanXRQChr13g0405291, HanXRQChr13g0423721, HanXRQChr13g0405271

MapMan bin: Nutrient uptake > metal homeostasis > iron > chelation-based strategy uptake > iron-mobilizing coumarin biosynthesis > feruloyl-CoA 6-hydroxylase
Identifier: 25.4.2.2.3.1
Parent bin: Nutrient uptake > metal homeostasis > iron > chelation-based strategy uptake > iron-mobilizing coumarin biosynthesis
